One subsystem of EMBL GEMs Methylotenera versatilis 301, a genome-scale metabolic model of Methylotenera versatilis 301: 13 reactions and 11 genes.
The model file names no subsystems; reactions are grouped by the subsystem or pathway that their identifiers have in BiGG, VMH, KEGG or MetaCyc, so a group may be only a fragment of its pathway.

- Sedoheptulose 1,7-bisphosphate <-> Dihydroxyacetone phosphate + D-Erythrose 4-phosphate in the cytosol. Sedoheptulose 1,7-bisphosphate D-glyceraldehyde-3-phosphate-lyase (EC 4.1.2.13), encoded by WP_013148840.1.
- Glyceraldehyde 3-phosphate + Sedoheptulose 7-phosphate <-> D-Erythrose 4-phosphate + D-Fructose 6-phosphate in the cytosol. Transaldolase (EC 2.2.1.2), encoded by WP_013148240.1.
- D-Erythrose 4-phosphate + D-Xylulose 5-phosphate <-> D-Fructose 6-phosphate + Glyceraldehyde 3-phosphate in the cytosol. Transketolase (EC 2.2.1.1), encoded by WP_013149070.1.
- Alpha-D-Ribose 5-phosphate + D-Xylulose 5-phosphate <-> Glyceraldehyde 3-phosphate + Sedoheptulose 7-phosphate in the cytosol. Transketolase (EC 2.2.1.1), encoded by WP_013149070.1.
- D-Glucose 6-phosphate + Nicotinamide adenine dinucleotide phosphate <-> 6-phospho-D-glucono-1,5-lactone + H+ + Nicotinamide adenine dinucleotide phosphate - reduced in the cytosol. Glucose 6-phosphate dehydrogenase (EC 1.1.1.49), encoded by WP_013147812.1.
- 6-phospho-D-glucono-1,5-lactone + H2O -> 6-Phospho-D-gluconate + H+ in the cytosol. 6-phosphogluconolactonase (EC 3.1.1.31), encoded by WP_013147814.1.
- 6-Phospho-D-gluconate -> 2-Dehydro-3-deoxy-D-gluconate 6-phosphate + H2O in the cytosol. 6-phosphogluconate dehydratase (EC 4.2.1.12), encoded by WP_013148703.1.
- 2-Dehydro-3-deoxy-D-gluconate 6-phosphate -> Glyceraldehyde 3-phosphate + Pyruvate in the cytosol. 2-dehydro-3-deoxy-phosphogluconate aldolase (EC 4.1.2.55), encoded by WP_013148702.1.
- 6-Phospho-D-gluconate + Nicotinamide adenine dinucleotide phosphate -> CO2 + Nicotinamide adenine dinucleotide phosphate - reduced + D-Ribulose 5-phosphate in the cytosol. Phosphogluconate dehydrogenase (EC 1.1.1.44), encoded by WP_013149326.1.
- D-Ribulose 5-phosphate <-> D-Xylulose 5-phosphate in the cytosol. Ribulose 5-phosphate 3-epimerase (EC 5.1.3.1), encoded by WP_013149246.1.
- Alpha-D-Ribose 5-phosphate <-> D-Ribulose 5-phosphate in the cytosol. Ribose-5-phosphate isomerase (EC 5.3.1.6), encoded by WP_013146887.1 or WP_013148258.1.
- D-Glucose 6-phosphate <-> Beta D glucose 6 phosphate in the cytosol. Glucose 6 phosphate isomerase (EC 5.3.1.9), no gene assigned.
- Nicotinamide adenine dinucleotide phosphate + Beta D glucose 6 phosphate -> 6-phospho-D-glucono-1,5-lactone + H+ + Nicotinamide adenine dinucleotide phosphate - reduced in the cytosol. Beta-D-Glucose-6-phosphate NADP+ 1-oxoreductase (EC 1.1.1.49), encoded by WP_013147812.1.

Subsystem: Pentose phosphate pathway